Organism: Streptomyces malaysiense. Proteins placed by automatic annotation (unreviewed entries).

Sub-pathway: L-glutamate from L-proline
Step 1 of 2: proline dehydrogenase (EC 1.5.5.2). Genes: VT52_002715 (A0A1J4QAA6)
  L-proline + a quinone = (S)-1-pyrroline-5-carboxylate + a quinol + H(+) [RHEA:23784]
Step 2 of 2: L-glutamate gamma-semialdehyde dehydrogenase (EC 1.2.1.88). Genes: VT52_002720 (A0A1J4QAA2)
  L-glutamate 5-semialdehyde + NAD(+) + H2O = L-glutamate + NADH + 2 H(+) [RHEA:30235]

Pathway: L-proline degradation into L-glutamate (amino-acid degradation) in Streptomyces malaysiense.
